One subsystem of EMBL GEMs Methylobacter marinus A45, a genome-scale metabolic model of Methylobacter marinus A45: 12 reactions and 14 genes.
The model file names no subsystems; reactions are grouped by the subsystem or pathway that their identifiers have in BiGG, VMH, KEGG or MetaCyc, so a group may be only a fragment of its pathway.

- L-Aspartate 4-semialdehyde + NADP+ + Phosphate <-> 4-Phospho-L-aspartate + H+ + NADPH in the cytosol. Aspartate-semialdehyde dehydrogenase (EC 1.2.1.11), encoded by WP_020157922.1.
- L-Aspartate + ATP <-> 4-Phospho-L-aspartate + ADP in the cytosol. Aspartate kinase (EC 2.7.2.4), encoded by WP_020157555.1 or WP_020159820.1.
- L-Allo-threonine + NADP+ <-> L-2-Amino-3-oxobutanoate + H+ + NADPH in the cytosol. L-allo-threonine dehydrogenase (EC 1.1.1.381), encoded by WP_020159013.1.
- L-Aspartate 4-semialdehyde + Pyruvate -> 2,3-Dihydrodipicolinate + H+ + 2 H2O in the cytosol. Dihydrodipicolinate synthase, encoded by WP_020159854.1 or WP_027147325.1.
- 2,3-Dihydrodipicolinate + H+ + NADPH -> NADP+ + 2,3,4,5-Tetrahydrodipicolinate in the cytosol. Dihydrodipicolinate reductase (NADPH) (EC 1.3.1.26), encoded by WP_027147482.1.
- H2O + Succinyl-CoA + 2,3,4,5-Tetrahydrodipicolinate -> CoA + N-Succinyl-2-L-amino-6-oxoheptanedioate in the cytosol. Tetrahydrodipicolinate succinylase (EC 2.3.1.117), encoded by WP_020160232.1.
- 2-Oxoglutarate + N-Succinyl-LL-2,6-diaminoheptanedioate <-> L-Glutamate + N-Succinyl-2-L-amino-6-oxoheptanedioate in the cytosol. Succinyldiaminopimelate transaminase (EC 2.6.1.17), encoded by WP_020160233.1.
- ATP + L-Homoserine -> ADP + H+ + O-Phospho-L-homoserine in the cytosol. Homoserine kinase (EC 2.7.1.39), encoded by WP_020159064.1.
- H2O + O-Phospho-L-homoserine -> Phosphate + L-Threonine in the cytosol. Threonine synthase (EC 4.2.3.1), encoded by WP_020161072.1.
- H2O + N-Succinyl-LL-2,6-diaminoheptanedioate -> LL-2,6-Diaminoheptanedioate + Succinate in the cytosol. Succinyl-diaminopimelate desuccinylase (EC 3.5.1.18), encoded by WP_020160229.1.
- LL-2,6-Diaminoheptanedioate <-> Meso-2,6-Diaminoheptanedioate in the cytosol. Diaminopimelate epimerase (EC 5.1.1.7), encoded by WP_020159059.1.
- Meso-2,6-Diaminoheptanedioate + H+ -> CO2 + L-Lysine in the cytosol. Diaminopimelate decarboxylase (EC 4.1.1.20), encoded by WP_020159060.1.

Genes: WP_020157922.1, WP_020157555.1, WP_020159820.1, WP_020159013.1, WP_020159060.1, WP_020159059.1, WP_027147482.1, WP_020159854.1, WP_027147325.1, WP_020159064.1, WP_020160229.1, WP_020160233.1, WP_020160232.1, WP_020161072.1

Subsystem: Threonine and Lysine Metabolism